A KEGG organism pathway
Organism: Ferrovibrio terrae (Prokaryotes > Bacteria > Alphaproteobacteria > Ferrovibrio)
Derived from the reference map by orthology, which does not show that the pathway is active here.

Reaction sequence 1:
1) L-Aspartate => 4-Phospho-L-aspartate. ATP + L-Aspartate <=> ADP + 4-Phospho-L-aspartate (R00480, EC 2.7.2.4). Catalysed by aspartate kinase: FNB15_11385.
2) 4-Phospho-L-aspartate => L-Aspartate 4-semialdehyde. L-Aspartate 4-semialdehyde + Orthophosphate + NADP+ <=> 4-Phospho-L-aspartate + NADPH + H+ (R02291, EC 1.2.1.11). Catalysed by aspartate-semialdehyde dehydrogenase: FNB15_04040.
3) L-Aspartate 4-semialdehyde <=> L-Homoserine. L-Homoserine + NAD+ <=> L-Aspartate 4-semialdehyde + NADH + H+ (R01773, EC 1.1.1.3). Catalysed by homoserine dehydrogenase: FNB15_15800. Alternatively: L-Homoserine + NADP+ <=> L-Aspartate 4-semialdehyde + NADPH + H+ (R01775, EC 1.1.1.3). Catalysed by homoserine dehydrogenase: FNB15_15800.
4) L-Homoserine => O-Phospho-L-homoserine. ATP + L-Homoserine <=> ADP + O-Phospho-L-homoserine (R01771, EC 2.7.1.39). Catalysed by homoserine kinase type II: FNB15_12250.
5) O-Phospho-L-homoserine => L-Threonine. O-Phospho-L-homoserine + H2O <=> L-Threonine + Orthophosphate (R01466, EC 4.2.3.1). Catalysed by threonine synthase: FNB15_05125, FNB15_12215.

Reaction sequence 2:
1) 3-Phospho-D-glycerate <=> 3-Phosphonooxypyruvate. 3-Phospho-D-glycerate + NAD+ <=> 3-Phosphonooxypyruvate + NADH + H+ (R01513, EC 1.1.1.95). Catalysed by D-3-phosphoglycerate dehydrogenase / 2-oxoglutarate reductase: FNB15_13685, FNB15_01205, FNB15_03005, FNB15_03075, FNB15_16165.
2) 3-Phosphonooxypyruvate <=> O-Phospho-L-serine. O-Phospho-L-serine + 2-Oxoglutarate <=> 3-Phosphonooxypyruvate + L-Glutamate (R04173, EC 2.6.1.52). Catalysed by phosphoserine aminotransferase: FNB15_01210.
3) O-Phospho-L-serine => L-Serine. O-Phospho-L-serine + H2O <=> L-Serine + Orthophosphate (R00582, EC 3.1.3.3). Catalysed by phosphoserine phosphatase: serB (FNB15_01040).

Reaction sequence 3:
1) Glycine + Lipoylprotein <=> [Protein]-S8-aminomethyldihydrolipoyllysine + CO2 (R03425, EC 1.4.4.2). Catalysed by glycine cleavage system P protein (glycine dehydrogenase) subunit 1: FNB15_00515; glycine cleavage system P protein (glycine dehydrogenase) subunit 2: FNB15_00520.
2) [Protein]-S8-aminomethyldihydrolipoyllysine + Tetrahydrofolate <=> Dihydrolipoylprotein + 5,10-Methylenetetrahydrofolate + Ammonia (R04125, EC 2.1.2.10). Catalysed by glycine cleavage system T protein (aminomethyltransferase): gcvT (FNB15_00505).
3) Dihydrolipoylprotein => Lipoylprotein. Dihydrolipoylprotein + NAD+ <=> Lipoylprotein + NADH + H+ (R03815, EC 1.8.1.4). Catalysed by dihydrolipoyl dehydrogenase: lpdA (FNB15_14960), lpdA (FNB15_02250).
4) From the substrate of step 2: Glycine + Tetrahydrofolate => Ammonia + 5,10-Methylenetetrahydrofolate. Glycine + Tetrahydrofolate + NAD+ <=> 5,10-Methylenetetrahydrofolate + Ammonia + CO2 + NADH + H+ (R01221, EC 1.4.1.27). Catalysed by glycine cleavage system P protein (glycine dehydrogenase) subunit 1: FNB15_00515; glycine cleavage system P protein (glycine dehydrogenase) subunit 2: FNB15_00520; dihydrolipoyl dehydrogenase: lpdA; glycine cleavage system T protein (aminomethyltransferase): gcvT; glycine cleavage system H protein: gcvH (FNB15_00510).

Further reactions:
  Glycine <=> L-Serine. 5,10-Methylenetetrahydrofolate + Glycine + H2O <=> Tetrahydrofolate + L-Serine (R00945, EC 2.1.2.1). Catalysed by glycine hydroxymethyltransferase: FNB15_16520.
  L-Serine => Pyruvate. L-Serine <=> Pyruvate + Ammonia (R00220, EC 4.3.1.17, 4.3.1.19). Catalysed by threonine dehydratase: FNB15_11210, FNB15_00575, FNB15_17110; L-serine/L-threonine ammonia-lyase: FNB15_07390.
  L-Threonine <=> Glycine. L-Threonine <=> Glycine + Acetaldehyde (R00751, EC 4.1.2.48). Catalysed by threonine aldolase: FNB15_04415.
  Glycine => 5-Aminolevulinate. Succinyl-CoA + Glycine <=> 5-Aminolevulinate + CoA + CO2 (R00830, EC 2.3.1.37). Catalysed by 5-aminolevulinate synthase: hemA (FNB15_11665).
  Glycine <=> L-Allothreonine. L-Allothreonine <=> Glycine + Acetaldehyde (R06171, EC 4.1.2.48). Catalysed by threonine aldolase: FNB15_04415.
  L-Threonine => 2-Oxobutanoate. L-Threonine <=> 2-Oxobutanoate + Ammonia (R00996, EC 4.3.1.19). Catalysed by threonine dehydratase: FNB15_11210, FNB15_00575, FNB15_17110; L-serine/L-threonine ammonia-lyase: FNB15_07390.
  L-Serine => Phosphatidylserine. CDP-diacylglycerol + L-Serine <=> CMP + Phosphatidylserine (R01800, EC 2.7.8.8). Catalysed by CDP-diacylglycerol---serine O-phosphatidyltransferase: pssA (FNB15_05495).
  L-Serine => L-Tryptophan. L-Serine + Indoleglycerol phosphate <=> L-Tryptophan + D-Glyceraldehyde 3-phosphate + H2O (R02722, EC 4.2.1.20). Catalysed by tryptophan synthase alpha chain: FNB15_11445; tryptophan synthase beta chain: trpB (FNB15_11450).
  D-Glycerate <=> Hydroxypyruvate. D-Glycerate + NAD+ <=> Hydroxypyruvate + NADH + H+ (R01388, EC 1.1.1.81). Catalysed by glyoxylate/hydroxypyruvate reductase: FNB15_02180.
  D-Glycerate <=> Hydroxypyruvate. D-Glycerate + NADP+ <=> Hydroxypyruvate + NADPH + H+ (R01392, EC 1.1.1.79, 1.1.1.81). Catalysed by glyoxylate/hydroxypyruvate reductase: FNB15_02180.
  D-Glycerate => 2-Phospho-D-glycerate. D-Glycerate + ATP <=> 2-Phospho-D-glycerate + ADP (R08572, EC 2.7.1.165). Catalysed by glycerate 2-kinase: FNB15_09495.
  2-Phospho-D-glycerate <=> 3-Phospho-D-glycerate (R01518, EC 5.4.2.12). Catalysed by 2,3-bisphosphoglycerate-independent phosphoglycerate mutase: FNB15_08500.

This pathway is Glycine, serine and threonine metabolism - Ferrovibrio terrae.
KEGG pathway fer00260
Class: Metabolism > Amino acid metabolism

Serine is derived from 3-phospho-D-glycerate, an intermediate of glycolysis, and glycine is derived from serine. Threonine is an essential amino acid, which animals cannot synthesize. In bacteria and plants, threonine is derived from aspartate.

Modules complete in this genome:
  Serine biosynthesis, glycerate-3P => serine (M00020)
  Threonine biosynthesis, aspartate => homoserine => threonine (M00018)
  Glycine cleavage system (M00621)
